Phytohormone action > brassinosteroid > conjugation and degradation > steroid sulphotransferase
Tarenaya hassleriana, MapMan bin assignment (PLAZA 5.0)

Identifier: 11.3.3.1
Parent bin: Phytohormone action > brassinosteroid > conjugation and degradation

Genes assigned to this bin (4):
THA.LOC104801505 THA.LOC104801830 THA.LOC104801836 THA.LOC104809790
